# Phenylalanine, tyrosine and tryptophan biosynthesis - Carex rostrata (bottle sedge)
KEGG pathway crot00400
Organism: Carex rostrata (bottle sedge) (Eukaryotes > Plants > Monocots > Sedge family)
Genes are placed on KEGG's reference pathway by orthology. The organism may not use every step.
Only part of this genome's gene assignments is listed here.
Class: Metabolism > Amino acid metabolism

Reactions
* Phosphoenolpyruvate + D-Erythrose 4-phosphate => 2-Dehydro-3-deoxy-D-arabino-heptonate 7-phosphate. Phosphoenolpyruvate + D-Erythrose 4-phosphate + H2O <=> 2-Dehydro-3-deoxy-D-arabino-heptonate 7-phosphate + Orthophosphate (R01826, EC 2.5.1.54). Catalysed by 3-deoxy-7-phosphoheptulonate synthase: 144558021.
* 2-Dehydro-3-deoxy-D-arabino-heptonate 7-phosphate => 3-Dehydroquinate. 2-Dehydro-3-deoxy-D-arabino-heptonate 7-phosphate <=> 3-Dehydroquinate + Orthophosphate (R03083, EC 4.2.3.4). Catalysed by 3-dehydroquinate synthase: 144567088.
* Phenylpyruvate <=> L-Phenylalanine. L-Phenylalanine + 2-Oxoglutarate <=> Phenylpyruvate + L-Glutamate (R00694, EC 2.6.1.1, 2.6.1.9). Catalysed by histidinol-phosphate aminotransferase: 144544231; aspartate aminotransferase, mitochondrial: ASP1 (144571430).
* 3-(4-Hydroxyphenyl)pyruvate <=> L-Tyrosine. L-Tyrosine + 2-Oxoglutarate <=> 3-(4-Hydroxyphenyl)pyruvate + L-Glutamate (R00734, EC 2.6.1.1, 2.6.1.9). Catalysed by histidinol-phosphate aminotransferase: 144544231; aspartate aminotransferase, mitochondrial: ASP1.
